Activation of ATR in response to replication stress

Organism: Dictyostelium discoideum
Source: Reactome R-DDI-176187; GO: DNA replication (GO:0006260)

Inferred computationally, by protein orthology, from the curated human pathway; names of forms and residue numbers follow that pathway's proteins.

Evidence (PubMed): 16314342, 12781359, 12791985, 15530773

Part of: G2/M Checkpoints

Steps (the source gives no order):

(1) Phosphorylation of Cdc25C at Ser 216 by Chk1
Inputs: ATP + cdc25(1-473)
Outputs: ADP + phospho-cdc25(1-473) {O-phospho-L-serine at 216}
Takes place in: nucleoplasm
Catalyst: p-S317,S345-CHEK1 (DDB_G0279719), protein serine/threonine kinase activity (EC 2.7.11.-)
Where:
  p-S317,S345-CHEK1 (DDB_G0279719): with O-phospho-L-serine at 317, O-phospho-L-serine at 345
Evidence (PubMed): 9278511, 9278512
Leads on, in another pathway, to: p-S216-CDC25C translocates to the cytosol (in Chk1/Chk2(Cds1) mediated inactivation of Cyclin B:Cdk1 complex)

(2) Phosphorylation of CDC25A by CHEK1
Inputs: cdc25(1-524) + 5 ATP
Outputs: phospho-cdc25(1-524) {O-phospho-L-serine at 76, O-phospho-L-serine at 124, O-phospho-L-serine at 178, O-phospho-L-serine at 279, O-phospho-L-serine at 293} + 5 ADP
Takes place in: nucleoplasm
Catalyst: p-S317,S345-CHEK1 (DDB_G0279719), protein serine/threonine kinase activity (EC 2.7.11.-)
Evidence (PubMed): 14603323, 12676583, 9278511, 12399544, 12676925, 18480045, 12759351, 10827953, 30635443, 12963847
Leads on, in another pathway, to: NEK11 phosphorylates CDC25A (in Ubiquitin-Mediated Degradation of Phosphorylated Cdc25A); Casein kinase I phosphorylates CDC25A (in Ubiquitin-Mediated Degradation of Phosphorylated Cdc25A)

Participating genes (2): DDB_G0279719, cdc25